Methylglyoxal degradation in Tolypothrix bouteillei VB521301

Class: Secondary metabolite metabolism. Proteins placed by automatic annotation (unreviewed entries).

Sub-pathway: (R)-lactate from methylglyoxal
Step 2 of 2: hydroxyacylglutathione hydrolase (EC 3.1.2.6). Genes: gloB (DA73_0400003710, A0A0C1NAV5)
  an S-(2-hydroxyacyl)glutathione + H2O = a 2-hydroxy carboxylate + glutathione + H(+) [RHEA:21864]
